Organism: Homo sapiens
Evidence: text mining, prediction, high-throughput screens or automatic expansion of pathway diagrams; not curated as such by hand

Text-mined or predicted regulation:
- Transcription factors without a cited paper, each regulates transcription of [this gene product]: CTCF [ENCODE-proximal, PAZAR, DoRothEA confidence D]; CTCFL, MBD2 [HOCOMOCO, ReMap, DoRothEA confidence C]; E2F1, EGR1, FOXP1, GATA3, PRDM14, TFAP2C [PAZAR, DoRothEA confidence D]; PCGF2 [ReMap, DoRothEA confidence D]

Intercellular roles and location: intracellular

Target: GBX1
Identifier: Q14549
Protein name: Homeobox protein GBX-1